# Amino acid metabolism > degradation > aromatic amino acid > aromatic-amino-acid aminotransferase

Organism: Brassica oleracea
Source: MapMan bin assignment (PLAZA 5.0)

Genes assigned to this bin (3):
- BolC6t38073H
- BolC6t40428H
- BolC2t09749H

Identifier: 4.2.8.1
Parent bin: Amino acid metabolism > degradation > aromatic amino acid
